# Tight junction - Ficedula albicollis (collared flycatcher)
KEGG pathway fab04530
Organism: Ficedula albicollis (collared flycatcher) (Eukaryotes > Animals > Birds > Passeriformes)
Genes are placed on KEGG's reference pathway by orthology. The organism may not use every step.
Class: Cellular Processes > Cellular community - eukaryotes

[Interactions and regulation (reference wiring, genes placed by orthology)]
CDC42 activates PARD6B/PARD6A/101820329 [PARD6].
PARD6B/PARD6A/101820329 [PARD6] binds PALS1 and PRKCI/PRKCZ.
PRKCI/PRKCZ binds AMOT/AMOTL2/AMOTL1.
PRKCI/PRKCZ activates PARD3 and LLGL2/LLGL1 by phosphorylation.
AMOT/AMOTL2/AMOTL1 inhibits ARHGAP17.
ARHGAP17 inhibits CDC42 and RAC1.
PARD3 inhibits TIAM1.
TIAM1 activates RAC1.
LLGL2/LLGL1 binds DLG1 and SCRIB.
PALS1 binds MPP4, PATJ and MPDZ.
PATJ binds AMOT/AMOTL2/AMOTL1.
MPDZ binds AMOT/AMOTL2/AMOTL1.
PPP2CA group (PPP2CA, PPP2R2B, PPP2R2A, PPP2R2D, PPP2R2C, 101819607 [PPP2R1]) inhibits PRKCI/PRKCZ by dephosphorylation.
NF2/101812659 [NF2] inhibits AMOT/AMOTL2/AMOTL1.
CLDN14 group (CLDN14, CLDN17, CLDN10, CLDN34, CLDN25, CLDN3, CLDN5, CLDN4, CLDN2, CLDN18, CLDN22, CLDN23, CLDN12, CLDN16, CLDN1, CLDN19, CLDN20, CLDN11, 101811155 [CLDN], 101816138 [CLDN], 101820694 [CLDN]) binds CLDN14 group.
CLDN14 group binds TJP3, PARD3 and TJP1.
TJP3 binds PATJ.
TJP1 binds TJAP1.
TJAP1 binds the complex of DLG3 + DLG2.
TJP1 binds CGNL1.
F11R/JAM2/JAM3 binds F11R/JAM2/JAM3.
F11R/JAM2/JAM3 binds PARD3 and TJP1.
POPDC1 binds POPDC1.
POPDC1 binds TJP1.
RHOA activates GATA4.
GATA4 induces expression of CLDN14 group.
NEDD4/NEDD4L ubiquitinates DLG3.
MARVELD3/101817916 [MARVELD3] binds MARVELD3/101817916 [MARVELD3].
MARVELD3/101817916 [MARVELD3] inhibits MAP3K1.
MAP3K1 activates MAPK10/MAPK8/MAPK9 by phosphorylation.
MAPK10/MAPK8/MAPK9 activates JUN by phosphorylation.
JUN induces expression of 101811595 [CD1]/101812972 [CD1].
CFTR binds TJP1 and NHERF1.
TJP1 inhibits YBX3.
NHERF1 binds EZR/RDX/MSN.
EZR/RDX/MSN binds ACTB/ACTG1/101808355 [ACTB_G1].
HSPA4 inhibits TJP1.
YBX3 activates CCND1.
YBX3 induces expression of PCNA.
YBX3 represses expression of ERBB2 and RUNX1.
Calcium cation activates MAP3K5.
MAP3K5 activates 101812216 [MAP2K7].
101812216 [MAP2K7] activates MAPK10/MAPK8/MAPK9.
MAPK10/MAPK8/MAPK9 activates SRC.
SRC activates TJP1 by phosphorylation.
PRKCE activates EZR/RDX/MSN by phosphorylation.
TJP1 binds HCLS1/CTTN.
HCLS1/CTTN binds ACTR2 group (ACTR2, ACTR3B, ACTR3, ARPC5L, ARPC5, ARPC3, ARPC1B, ARPC1A, ARPC2, 101812916 [ARPC4], 101813120 [ARPC4]), ACTB/ACTG1/101808355 [ACTB_G1] and WHAMM.
The complex of ACTR2 group + ACTB/ACTG1/101808355 [ACTB_G1] + WHAMM binds ACTR2 group.
PARD3 activates PATJ.
IGSF5 binds IGSF5.
IGSF5 binds MAGI1.
MAGI1 binds SYNPO and ACTN1.
ACTN1 binds MICALL2.
MICALL2 binds RAB8A/RAB8B.
PRKCI/PRKCZ inhibits EPB41L4B by phosphorylation.
PRKCI/PRKCZ binds PARD6B/PARD6A/101820329 [PARD6].
PRKCI/PRKCZ activates STK11 by phosphorylation.
EPB41L4B activates ARHGEF18.
ARHGEF18 activates RHOA.
ARHGEF18 binds PATJ.
RHOA activates ROCK1/ROCK2.
ROCK1/ROCK2 activates MYL2.
STK11 activates PRKAA1 group (PRKAA1, PRKAA2, PRKAB1, PRKAB2, PRKAG1, PRKAG3, PRKAG2) by phosphorylation.
STK11 activates ARHGEF18.
PRKAA1 group indirectly activates MYL2 by phosphorylation.
MYL2 activates MYH11 group (MYH11, MYH10, MYH9, MYL9, 101805783 [MYL12], 101806225 [MYL12]).
ACTB/ACTG1/101808355 [ACTB_G1] binds SYNPO and ACTN1.
101821430 [MARVELD2] binds 101821430 [MARVELD2].
101821430 [MARVELD2] binds TJP1 and TUBA4A group (TUBA4A, TUBA1A, TUBAL3, TUBA8, TUBA1C, 101812477 [TUBA], 101812670 [TUBA], 101816577 [TUBA], 101820289 [TUBA]).
TUBA4A group activates CDC42.
CDC42 activates WHAMM.
WHAMM binds ACTR2 group and ACTB/ACTG1/101808355 [ACTB_G1].
ACTR2 group binds ACTB/ACTG1/101808355 [ACTB_G1].
TJP1 binds TUBA4A group.
F11R binds F11R.
F11R binds AFDN.
AFDN binds TJP1/TJP2 and RAP1A.
RAP1A indirectly activates ITGB1.
TJP1/TJP2 binds RAPGEF2.
RAPGEF2 activates RAP2C.
RAP2C inhibits RHOA.
F11R binds RAPGEF6 and TJP1/TJP2.
RAPGEF6 activates RAP1A.

[Genes]
CLDN14 (101805700): claudin 14 [K06087]
CLDN17 (101806463): claudin-17 [K06087]
CLDN10 (101810907): claudin 10 [K06087]
101811155: claudin-15-like [K06087]
CLDN34 (101812273): claudin 34 [K06087]
CLDN25 (101812531): claudin 25 [K06087]
CLDN3 (101815743): claudin 3 [K06087]
CLDN5 (101815869): claudin 5 [K06087]
CLDN4 (101815944): claudin-4 [K06087]
101816138: claudin-4-like [K06087]
CLDN2 (101817138): claudin 2 [K06087]
CLDN18 (101817343): claudin 18 [K06087]
CLDN22 (101817656): claudin-22 [K06087]
CLDN23 (101817924): claudin 23 [K06087]
CLDN12 (101818433): claudin 12 [K06087]
CLDN16 (101820421): claudin 16 [K06087]
101820694: claudin-16-like [K06087]
CLDN1 (101820820): claudin 1 [K06087]
CLDN19 (101820891): claudin 19 [K06087]
CLDN20 (101821246): claudin 20 [K06087]
CLDN11 (101821540): claudin 11 [K06087]
F11R (101820579): F11 receptor [K06089]
JAM2 (101817184): junctional adhesion molecule 2 [K06735]
JAM3 (101821151): junctional adhesion molecule 3 [K06785]
POPDC1 (101819623): blood vessel epicardial substance [K21108]
CDC42 (101806194): cell division cycle 42 [K04393]
PARD6B (101809275): par-6 family cell polarity regulator beta [K06093]
101820329: partitioning defective 6 homolog gamma-like [K06093]
PARD6A (101821468): par-6 family cell polarity regulator alpha [K06093]
PALS1 (101817335): membrane palmitoylated protein 5 [K06091]
MPP4 (101806625): membrane palmitoylated protein 4 [K21109]
TJP3 (101809430): tight junction protein 3 [K06097]
PATJ (101819755): PATJ, crumbs cell polarity complex component [K06092]
MPDZ (101815898): multiple PDZ domain crumbs cell polarity complex component [K06095]
PRKCZ (101816603): protein kinase C zeta [K18952; EC 2.7.11.13]
PRKCI (101822063): protein kinase C iota [K06069; EC 2.7.11.13]
AMOT (101812505): angiomotin [K16819]
AMOTL2 (101815609): angiomotin like 2 [K06104]
AMOTL1 (101817054): angiomotin like 1 [K06104]
ARHGAP17 (101809683): Rho GTPase activating protein 17 [K20638]
RAC1 (101821415): ras-related C3 botulinum toxin substrate 1 (rho family, small GTP binding protein Rac1) [K04392]
101812659: merlin-like [K16684]
NF2 (101813983): neurofibromin 2 [K16684]
LLGL2 (101811346): LLGL2, scribble cell polarity complex component [K06094]
LLGL1 (101815737): LLGL1, scribble cell polarity complex component [K06094]
DLG1 (101813757): discs large MAGUK scaffold protein 1 [K12076]
SCRIB (101815386): scribbled planar cell polarity protein [K16175]
PPP2CA (101814178): protein phosphatase 2 catalytic subunit alpha [K04382; EC 3.1.3.16]
101819607: serine/threonine-protein phosphatase 2A 65 kDa regulatory subunit A alpha isoform-like [K03456]
PPP2R2B (101810844): protein phosphatase 2 regulatory subunit Bbeta [K04354]
PPP2R2A (101812324): protein phosphatase 2 regulatory subunit Balpha [K04354]
PPP2R2D (101814165): protein phosphatase 2 regulatory subunit Bdelta [K04354]
PPP2R2C (101819160): protein phosphatase 2 regulatory subunit Bgamma [K04354]
PARD3 (101810096): par-3 family cell polarity regulator [K04237]
TIAM1 (101806275): T-cell lymphoma invasion and metastasis 1 [K05731]
TJP1 (101816839): tight junction protein 1 [K05701]
TJAP1 (101812626): tight junction associated protein 1 [K06105]
DLG2 (101809577): disks large homolog 2 [K12075]
DLG3 (101813820): discs large MAGUK scaffold protein 3 [K21098]
NEDD4 (101811076): neural precursor cell expressed, developmentally down-regulated 4, E3 ubiquitin protein ligase [K10591; EC 2.3.2.26]
NEDD4L (101811620): neural precursor cell expressed, developmentally down-regulated 4-like, E3 ubiquitin protein ligase [K13305; EC 2.3.2.26]
CGNL1 (101813434): cingulin like 1 [K21110]
RHOA (101806310): ras homolog family member A [K04513]
GATA4 (101816505): GATA binding protein 4 [K09183]
MARVELD3 (101813049): MARVEL domain containing 3 [K21099]
101817916: MARVEL domain-containing protein 3-like [K21099]
MAP3K1 (101807669): mitogen-activated protein kinase kinase kinase 1 [K04416; EC 2.7.11.25]
MAPK10 (101809052): mitogen-activated protein kinase 10 [K04440; EC 2.7.11.24]
MAPK8 (101817339): mitogen-activated protein kinase 8 [K04440; EC 2.7.11.24]
MAPK9 (101819306): mitogen-activated protein kinase 9 [K04440; EC 2.7.11.24]
JUN (101816255): Jun proto-oncogene, AP-1 transcription factor subunit [K04448]
101811595: antigen-presenting glycoprotein CD1d-like [K06448]
101812972: antigen-presenting glycoprotein CD1d-like [K06448]
CFTR (101809710): cystic fibrosis transmembrane conductance regulator [K05031; EC 5.6.1.6]
YBX3 (101808457): Y-box-binding protein 3 [K06099]
PCNA (101812857): proliferating cell nuclear antigen [K04802]
CCND1 (101807319): cyclin D1 [K04503]
ERBB2 (101818019): erb-b2 receptor tyrosine kinase 2 [K05083; EC 2.7.10.1]
RUNX1 (101820379): runt related transcription factor 1 [K08367]
HSPA4 (101816131): heat shock protein family A (Hsp70) member 4 [K09489]
NHERF1 (101812982): SLC9A3 regulator 1 [K13365]
EZR (101809250): ezrin [K08007]
RDX (101821767): radixin [K05762]
MSN (101807574): moesin [K05763]
PRKCE (101815711): protein kinase C epsilon [K18050; EC 2.7.11.13]
101808355: actin, cytoplasmic type 5 [K05692]
ACTB (101813373): actin beta [K05692]
ACTG1 (101815742): actin gamma 1 [K05692]
CACNA1D (101819434): calcium voltage-gated channel subunit alpha1 D [K04851]
MAP3K5 (101813811): mitogen-activated protein kinase kinase kinase 5 [K04426; EC 2.7.11.25]
101812216: dual specificity mitogen-activated protein kinase kinase 7-like [K04431; EC 2.7.12.2]
SRC (101809008): SRC proto-oncogene, non-receptor tyrosine kinase [K05704; EC 2.7.10.2]
HCLS1 (101805706): hematopoietic lineage cell-specific protein [K06106]
CTTN (101805729): cortactin [K06106]
ACTR2 (101807628): ARP2 actin related protein 2 homolog [K17260]
ACTR3B (101806544): ARP3 actin related protein 3 homolog B [K18584]
ACTR3 (101813043): ARP3 actin related protein 3 homolog [K18584]
ARPC1B (101811531): actin related protein 2/3 complex subunit 1B [K05757]
ARPC1A (101811988): actin related protein 2/3 complex subunit 1A [K05757]
ARPC2 (101815721): actin related protein 2/3 complex subunit 2 [K05758]
ARPC3 (101815484): actin related protein 2/3 complex subunit 3 [K05756]
101812916: actin-related protein 2/3 complex subunit 4-like [K05755]
101813120: actin-related protein 2/3 complex subunit 4 [K05755]
ARPC5L (101811534): actin related protein 2/3 complex subunit 5 like [K05754]
ARPC5 (101811919): actin related protein 2/3 complex subunit 5 [K05754]
WHAMM (101808091): WAS protein homolog associated with actin, golgi membranes and microtubules [K20479]
PRKACB (101821736): protein kinase cAMP-activated catalytic subunit beta [K04345; EC 2.7.11.11]
ARHGEF18 (101813265): Rho/Rac guanine nucleotide exchange factor 18 [K21066]
ROCK1 (101819345): Rho associated coiled-coil containing protein kinase 1 [K04514; EC 2.7.11.39]
ROCK2 (101817597): Rho associated coiled-coil containing protein kinase 2 [K17388; EC 2.7.11.39]
MYL2 (101808099): myosin light chain 2 [K10351]
EPB41L4B (101818575): erythrocyte membrane protein band 4.1 like 4B [K21111]
STK11 (101809216): serine/threonine kinase 11 [K07298; EC 2.7.11.1]
PRKAA1 (101809698): protein kinase AMP-activated catalytic subunit alpha 1 [K07198; EC 2.7.11.31]
PRKAA2 (101811154): protein kinase AMP-activated catalytic subunit alpha 2 [K07198; EC 2.7.11.31]
PRKAB1 (101807095): protein kinase AMP-activated non-catalytic subunit beta 1 [K07199]
PRKAB2 (101807509): protein kinase AMP-activated non-catalytic subunit beta 2 [K07199]
PRKAG1 (101811942): protein kinase AMP-activated non-catalytic subunit gamma 1 [K07200]
PRKAG3 (101819371): protein kinase AMP-activated non-catalytic subunit gamma 3 [K07200]
PRKAG2 (101821783): protein kinase AMP-activated non-catalytic subunit gamma 2 [K07200]
MYH11 (101809200): myosin heavy chain 11 [K10352]
MYH10 (101813646): myosin heavy chain 10 [K10352]
MYH9 (101814206): myosin heavy chain 9 [K10352]
MYL9 (101818675): myosin light chain 9 [K12755]
101805783: myosin regulatory light chain 2, smooth muscle minor isoform [K12757]
101806225: myosin regulatory light chain 2, smooth muscle minor isoform-like [K12757]
IGSF5 (101806084): immunoglobulin superfamily member 5 [K06786]
MAGI1 (101810311): membrane associated guanylate kinase, WW and PDZ domain containing 1 [K05631]
SYNPO (101821544): synaptopodin [K21112]
ACTN1 (101814028): actinin alpha 1 [K05699]
MICALL2 (101822208): MICAL like 2 [K21068]
RAB8A (101809085): RAB8A, member RAS oncogene family [K07901]
RAB8B (101808994): RAB8B, member RAS oncogene family [K07902]
RAPGEF6 (101805681): Rap guanine nucleotide exchange factor 6 [K08020]
RAP1A (101806584): RAP1A, member of RAS oncogene family [K04353]
ITGB1 (101810282): integrin subunit beta 1 [K05719]
AFDN (101818644): afadin, adherens junction formation factor [K05702]
TJP2 (101807165): tight junction protein 2 [K06098]
RAPGEF2 (101805788): Rap guanine nucleotide exchange factor 2 [K08018]
RAP2C (101817987): RAP2C, member of RAS oncogene family [K07839]
101821430: MARVEL domain-containing protein 2-like [K17291]
TUBA4A (101807389): tubulin alpha-4A chain [K07374]
TUBA1A (101812141): tubulin alpha 1a [K07374]
101812477: tubulin alpha-1A chain [K07374]
101812670: tubulin alpha-1C chain [K07374]
101816577: tubulin alpha-5 chain-like [K07374]
TUBAL3 (101818030): tubulin alpha like 3 [K07374]
TUBA8 (101819141): tubulin alpha 8 [K07374]
TUBA1C (101819979): tubulin alpha-8 chain [K07374]
101820289: tubulin alpha-3 chain [K07374]
